MapMan bin: Multi-process regulation > phosphatidylinositol and inositol phosphate system > biosynthesis > phosphatidylinositol kinase activities > phosphatidylinositol 3,5-bisphosphate biosynthesis scaffold protein (VAC14)
Species: Solanum tuberosum
Database: MapMan bin assignment (PLAZA 5.0)
Identifier: 27.5.1.4.5
Parent bin: Multi-process regulation > phosphatidylinositol and inositol phosphate system > biosynthesis > phosphatidylinositol kinase activities

Genes assigned to this bin (1):
- LOC102579235 (protein VAC14 homolog)
